Pathway: Degradation of flavonoids - Streptomyces harbinensis
KEGG pathway shar00946
Organism: Streptomyces harbinensis (Prokaryotes > Bacteria > Actinomycetota > Streptomyces)
Genes are placed on KEGG's reference pathway by orthology. The organism may not use every step.
Only part of this genome's gene assignments is listed here.
Class: Metabolism > Biosynthesis of other secondary metabolites

[Reactions]
  Daidzin => Daidzein. Daidzin + H2O <=> Daidzein + beta-D-Glucose (R13051, EC 3.2.1.21). Catalysed by beta-glucosidase: HUT13_22265; beta-glucosidase: HUT13_19755, HUT13_25625.
  Genistin => Genistein. Genistin + H2O <=> Genistein + beta-D-Glucose (R13052, EC 3.2.1.21). Catalysed by beta-glucosidase: HUT13_22265; beta-glucosidase: HUT13_19755, HUT13_25625.
  Isoquercitrin => Quercetin. Isoquercitrin + H2O <=> Quercetin + beta-D-Glucose (R13065, EC 3.2.1.21). Catalysed by beta-glucosidase: HUT13_22265; beta-glucosidase: HUT13_19755, HUT13_25625.
  Naringenin 7-O-beta-D-glucoside => Naringenin. Naringenin 7-O-beta-D-glucoside + H2O <=> Naringenin + beta-D-Glucose (R13081, EC 3.2.1.21). Catalysed by beta-glucosidase: HUT13_22265; beta-glucosidase: HUT13_19755, HUT13_25625.
